Organism: Micromonas commoda
Source: MapMan bin assignment (PLAZA 5.0)

Genes assigned to this bin (1):
- MCO16G287

MapMan bin: Lipid metabolism > fatty acid biosynthesis > plastidial fatty acid synthase (ptFAS) system > acyl carrier protein (ptACP)
Identifier: 5.1.4.1
Parent bin: Lipid metabolism > fatty acid biosynthesis > plastidial fatty acid synthase (ptFAS) system
